Organism: Homo sapiens
Evidence: text mining, prediction, high-throughput screens or automatic expansion of pathway diagrams; not curated as such by hand

Text-mined or predicted regulation:
Transcription factors without a cited paper, each regulates transcription of [this gene product]: CTCF, E2F4, EGR1, FOXA1, GATA3, TFAP2C [PAZAR, DoRothEA confidence D]; SMAD4 [ARACNe-GTEx, ReMap, DoRothEA confidence C]

Target: TRIM13
Identifier: O60858
Protein name: E3 ubiquitin-protein ligase TRIM13